Cell cycle organisation > mitosis and meiosis
Schrenkiella parvula, MapMan bin assignment (PLAZA 5.0)

Identifier: 13.3
Parent bin: Cell cycle organisation
Child terms with annotated genes: Cell cycle organisation > mitosis and meiosis > chromatin condensation (9); Cell cycle organisation > mitosis and meiosis > chromosome segregation (19); Cell cycle organisation > mitosis and meiosis > metaphase to anaphase transition (19); Cell cycle organisation > mitosis and meiosis > sister chromatid separation (38); Cell cycle organisation > mitosis and meiosis > meiotic recombination (69)

Cell cycle organisation > mitosis and meiosis > chromatin condensation (9):
- Sp2g17560
- Sp2g25590
- Sp3g15000
- Sp4g14920
- Sp5g05520
- Sp5g14420
- Sp5g19220
- Sp7g04480
- Sp7g14340

Cell cycle organisation > mitosis and meiosis > chromosome segregation (19):
Sp1g00920 Sp1g02640 Sp1g13970 Sp2g03510 Sp2g09090 Sp3g07270 Sp3g14410 Sp3g14920 Sp4g27520 Sp5g07820 Sp5g13810 Sp5g28970 Sp6g08080 Sp6g17700 Sp6g39990 Sp7g04740 Sp7g06840 Sp7g14300 Sp7g36260

Cell cycle organisation > mitosis and meiosis > metaphase to anaphase transition (19):
Sp3g33320, Sp5g13890, Sp7g19640, Sp5g04860, Sp4g21440, Sp5g33790, Sp3g18090, Sp6g30160, Sp7g31010, Sp5g22460, Sp6g05570, Sp1g05350, Sp3g14690, Sp3g31700, Sp7g20980, Sp1g37330, Sp7g01960, Sp4g24440, Sp6g37310

Cell cycle organisation > mitosis and meiosis > sister chromatid separation (38):
Sp1g09750, Sp2g15200, Sp5g16280, Sp6g13540, Sp5g32750, Sp5g32890, Sp2g12400, Sp6g37360, Sp4g15900, Sp7g29260, Sp5g07780, Sp6g37340, Sp6g27890, Sp3g12450, Sp7g29700, Sp3g33890, Sp1g29580, Sp1g05380, Sp5g32780, Sp6g38420, Sp3g08710, Sp5g24450, Sp3g17630, Sp5g34950, Sp4g13300,
Sp1g36790, Sp7g17210, Sp6g28560, Sp7g21060, Sp6g11340, Sp6g31280, Sp1g14250, Sp4g29900, Sp7g27670, Sp4g09970, Sp2g03490, Sp5g03590, Sp7g01090

Cell cycle organisation > mitosis and meiosis > meiotic recombination (69):
Sp1g00420 Sp1g00620 Sp1g02200 Sp1g03490 Sp1g05780 Sp1g07040 Sp1g09410 Sp1g09640 Sp1g11350 Sp1g11840 Sp1g30300 Sp1g35310 Sp1g35330 Sp1g40020 Sp2g00090 Sp2g00700 Sp2g03660 Sp2g04270 Sp2g09170 Sp2g10350 Sp2g13240 Sp2g16250 Sp2g16840 Sp2g18750 Sp2g22750
Sp2g23590 Sp2g24310 Sp2g26630 Sp2g26990 Sp3g01710 Sp3g01980 Sp3g18490 Sp3g20580 Sp3g24710 Sp4g00940 Sp4g01220 Sp4g03490 Sp4g14350 Sp4g16180 Sp4g27300 Sp4g28980 Sp5g09660 Sp5g10170 Sp5g10940 Sp5g13150 Sp5g13520 Sp5g21230 Sp5g22320 Sp5g22360 Sp5g33310
Sp5g33820 Sp6g04870 Sp6g13100 Sp6g13520 Sp6g14550 Sp6g16300 Sp6g19160 Sp6g34850 Sp6g34920 Sp6g40890 Sp7g05130 Sp7g15440 Sp7g17830 Sp7g18990 Sp7g22690 Sp7g27093 Sp7g27097 Sp7g33300 SpUn0031_0020
